Methane metabolism in Ligaoa zhengdingensis
Subsystem of 2763658.3 (emmamglass/ProbioticsAndWomensHealth), a genome-scale metabolic model of Ligaoa zhengdingensis. It holds 7 reactions and 11 genes.
The model file names no subsystems; reactions are grouped by the subsystem or pathway that their identifiers have in BiGG, VMH, KEGG or MetaCyc, so a group may be only a fragment of its pathway.
Identifiers like ccel:CCDG5_1952 are KEGG genes, often of other species, which seem to stand in for this genome's matching genes.

reaction | equation | compartment | EC | gene rule | PMID
5,10-methylenetetrahydromethanopterin:glycine hydroxymethyltransferase | H4MPT + L-Serine <=> 5,10-Methylenetetrahydromethanopterin + H2O + Glycine | cytosol | 2.1.2.-, 2.1.2.1 | ccel:CCDG5_1952 | -
Methylamine:L-glutamate N-methyltransferase | Methanamine + L-Glutamate <=> N-Methyl-L-glutamate + NH3 | cytosol | 2.1.1.21 | rbg:BG454_15440 or mew:MSWAN_1792 | -
Formate dehydrogenase (NADP+) | NADP + Formate => NADPH + CO2 | cytosol | 1.17.1.10, 1.2.1.43 | pprf:DPRO_0175 or dalk:DSCA_31580 | -
carbon-monoxide,water:ferredoxin oxidoreductase | CO2 + 3 H+ + Reducedferredoxin <=> CO + H2O + Oxidizedferredoxin | cytosol | 1.2.7.4 | ccel:CCDG5_0793 | -
Fructose-Bisphosphate Aldolase, Putative | Glycerone-phosphate + Glyceraldehyde3-phosphate <=> D-fructose-1,6-bisphosphate | cytosol | 4.1.2.13 | lua:D4A81_05460 | -
Phosphofructokinase | ATP + D-fructose-6-phosphate <=> D-fructose-1,6-bisphosphate + ADP + H+ | cytosol | 2.7.1.11 | rus:RBI_I00423 or ccel:CCDG5_0972 or rbp:B6259_07215 | -
Fructose-1,6-Bisphosphatase, Putative / D-Fructose-1,6-Bisphosphate 1-Phosphohydrolase, Putative / Fbpase, Putative | H2O + D-fructose-1,6-bisphosphate <=> Phosphate + D-fructose-6-phosphate | cytosol | 3.1.3.11 | fpla:A4U99_06970 | -